A KEGG organism pathway
Organism: Epilithonimonas vandammei (Prokaryotes > Bacteria > Bacteroidota > Epilithonimonas)
Genes are placed on KEGG's reference pathway by orthology. The organism may not use every step.
Only part of this genome's gene assignments is listed here.

## Reaction sequence 1
1. 2-Oxoglutarate + Enzyme N6-(lipoyl)lysine => [Dihydrolipoyllysine-residue succinyltransferase] S-succinyldihydrolipoyllysine. 2-Oxoglutarate + Thiamin diphosphate <=> 3-Carboxy-1-hydroxypropyl-ThPP + CO2 (R00621, EC 1.2.4.2). Catalysed by 2-oxoglutarate dehydrogenase E1 component: EIB75_07065. Then: 3-Carboxy-1-hydroxypropyl-ThPP + Enzyme N6-(lipoyl)lysine <=> [Dihydrolipoyllysine-residue succinyltransferase] S-succinyldihydrolipoyllysine + Thiamin diphosphate (R03316, EC 1.2.4.2). Catalysed by 2-oxoglutarate dehydrogenase E1 component: EIB75_07065. Alternatively: 2-Oxoglutarate + Enzyme N6-(lipoyl)lysine <=> [Dihydrolipoyllysine-residue succinyltransferase] S-succinyldihydrolipoyllysine + CO2 (R01700, EC 1.2.4.2). Catalysed by 2-oxoglutarate dehydrogenase E1 component: EIB75_07065.
2. [Dihydrolipoyllysine-residue succinyltransferase] S-succinyldihydrolipoyllysine <=> Succinyl-CoA + Enzyme N6-(dihydrolipoyl)lysine. Succinyl-CoA + Enzyme N6-(dihydrolipoyl)lysine <=> CoA + [Dihydrolipoyllysine-residue succinyltransferase] S-succinyldihydrolipoyllysine (R02570, EC 2.3.1.61). Catalysed by 2-oxoglutarate dehydrogenase E2 component (dihydrolipoamide succinyltransferase): odhB (EIB75_07070).
3. Enzyme N6-(dihydrolipoyl)lysine <=> Enzyme N6-(lipoyl)lysine. Enzyme N6-(dihydrolipoyl)lysine + NAD+ <=> Enzyme N6-(lipoyl)lysine + NADH + H+ (R07618, EC 1.8.1.4). Catalysed by dihydrolipoyl dehydrogenase: lpdA (EIB75_05385), lpdA (EIB75_07340).
4. Succinyl-CoA <=> Succinate. ATP + Succinate + CoA <=> ADP + Orthophosphate + Succinyl-CoA (R00405, EC 6.2.1.5). Catalysed by succinyl-CoA synthetase alpha subunit: sucD (EIB75_04300).
5. Succinate <=> Fumarate. Quinone + Succinate <=> Hydroquinone + Fumarate (R02164, EC 1.3.5.1). Catalysed by succinate dehydrogenase flavoprotein subunit: EIB75_13805.
6. Fumarate <=> (S)-Malate. (S)-Malate <=> Fumarate + H2O (R01082, EC 4.2.1.2). Catalysed by fumarate hydratase, class II: fumC (EIB75_11325).
7. (S)-Malate => Oxaloacetate. (S)-Malate + Quinone <=> Oxaloacetate + Hydroquinone (R00361, EC 1.1.5.4). Catalysed by malate dehydrogenase (quinone): mqo (EIB75_13555).

## Further reactions
Acetyl-CoA + Oxaloacetate <=> Citrate. Citrate + CoA <=> Acetyl-CoA + H2O + Oxaloacetate (R00351, EC 2.3.3.1). Catalysed by citrate synthase: EIB75_12005.
Pyruvate + Thiamin diphosphate => 2-(alpha-Hydroxyethyl)thiamine diphosphate. Pyruvate + Thiamin diphosphate <=> 2-(alpha-Hydroxyethyl)thiamine diphosphate + CO2 (R00014, EC 1.2.4.1). Catalysed by pyruvate dehydrogenase E1 component subunit alpha: pdhA (EIB75_06275); pyruvate dehydrogenase E1 component subunit beta: EIB75_14705.
2-(alpha-Hydroxyethyl)thiamine diphosphate + Enzyme N6-(lipoyl)lysine <=> [Dihydrolipoyllysine-residue acetyltransferase] S-acetyldihydrolipoyllysine + Thiamin diphosphate (R03270, EC 1.2.4.1). Catalysed by pyruvate dehydrogenase E1 component subunit alpha: pdhA; pyruvate dehydrogenase E1 component subunit beta: EIB75_14705.
Oxaloacetate => Phosphoenolpyruvate. ATP + Oxaloacetate <=> ADP + Phosphoenolpyruvate + CO2 (R00341, EC 4.1.1.49). Catalysed by phosphoenolpyruvate carboxykinase (ATP): pckA (EIB75_11765).

The pathway described above: Citrate cycle (TCA cycle) - Epilithonimonas vandammei
KEGG pathway eva00020
Class: Metabolism > Carbohydrate metabolism

The citrate cycle (TCA cycle, Krebs cycle) is an important aerobic pathway for the final steps of the oxidation of carbohydrates and fatty acids. The cycle starts with acetyl-CoA, the activated form of acetate, derived from glycolysis and pyruvate oxidation for carbohydrates and from beta oxidation of fatty acids. The two-carbon acetyl group in acetyl-CoA is transferred to the four-carbon compound of oxaloacetate to form the six-carbon compound of citrate. In a series of reactions two carbons in citrate are oxidized to CO2 and the reaction pathway supplies NADH for use in the oxidative phosphorylation and other metabolic processes. The pathway also supplies important precursor metabolites including 2-oxoglutarate. At the end of the cycle the remaining four-carbon part is transformed back to oxaloacetate. According to the genome sequence data, many organisms seem to lack genes for the full cycle, but contain genes for specific segments.

## Modules complete in this genome
Citrate cycle, first carbon oxidation, oxaloacetate => 2-oxoglutarate (M00010)
Citrate cycle, second carbon oxidation, 2-oxoglutarate => oxaloacetate (M00011)
Gluconeogenesis, oxaloacetate => fructose-6P (M00003)
